5-phospho-alpha-D-ribose 1-diphosphate biosynthesis in Lysinibacillus macroides

Class: Metabolic intermediate biosynthesis. Proteins placed by automatic annotation (unreviewed entries).

Sub-pathway: 5-phospho-alpha-D-ribose 1-diphosphate from D-ribose 5-phosphate (route I)
Step 1 of 1: ribose-phosphate diphosphokinase (EC 2.7.6.1). Genes: prs (ADM90_22210, A0A0M9DG70)
  D-ribose 5-phosphate + ATP = 5-phospho-alpha-D-ribose 1-diphosphate + AMP + H(+) [RHEA:15609]

Not placed at a step:
Member: phosphopentomutase (EC 5.4.2.7). Genes: deoB (ADM90_06025, A0A0N1J093)
  2-deoxy-alpha-D-ribose 1-phosphate = 2-deoxy-D-ribose 5-phosphate [RHEA:27658]
  alpha-D-ribose 1-phosphate = D-ribose 5-phosphate [RHEA:18793]
